Biosynthesis of various other secondary metabolites - Streptomyces liliifuscus
KEGG pathway slf00997
Organism: Streptomyces liliifuscus (Prokaryotes > Bacteria > Actinomycetota > Streptomyces)
Derived from the reference map by orthology, which does not show that the pathway is active here.
Class: Metabolism > Biosynthesis of other secondary metabolites

## Grixazone biosynthesis, aspartate 4-semialdehyde => grixazone B (module M00905, partly present)
1. L-Aspartate 4-semialdehyde => 2-Amino-4,5-dihydroxy-6-oxo-7-(phosphooxy)heptanoate. 2-Amino-4,5-dihydroxy-6-oxo-7-(phosphooxy)heptanoate <=> Glycerone phosphate + L-Aspartate 4-semialdehyde (R10673, EC 4.1.2.56). Catalysed by 2-amino-4,5-dihydroxy-6-oxo-7-(phosphooxy)heptanoate synthase: JEQ17_24465.
2. 2-Amino-4,5-dihydroxy-6-oxo-7-(phosphooxy)heptanoate => 3-Amino-4-hydroxybenzoate. 2-Amino-4,5-dihydroxy-6-oxo-7-(phosphooxy)heptanoate <=> 3-Amino-4-hydroxybenzoate + Orthophosphate + 2 H2O (R10469, EC 4.1.99.20). Catalysed by 3-amino-4-hydroxybenzoic acid synthase: JEQ17_24460.
3. 3-Amino-4-hydroxybenzoate => Grixazone B. Reaction R10720. No gene is listed for this step.

## Further reactions
- O-Phospho-L-serine => N-[(2S)-2-Amino-2-carboxyethyl]-L-glutamate. O-Phospho-L-serine + L-Glutamate <=> N-[(2S)-2-Amino-2-carboxyethyl]-L-glutamate + Orthophosphate (R11705, EC 2.5.1.140). Catalysed by N-(2-amino-2-carboxyethyl)-L-glutamate synthase: sbnA (JEQ17_11830).
